# Histidine metabolism - Eubacterium callanderi
KEGG pathway elm00340
Organism: Eubacterium callanderi (Prokaryotes > Bacteria > Clostridia > Eubacterium)
Genes are placed on KEGG's reference pathway by orthology. The organism may not use every step.
Class: Metabolism > Amino acid metabolism

Histidine biosynthesis, PRPP => histidine (module M00026, complete in this genome)
1) 5-Phospho-alpha-D-ribose 1-diphosphate <=> 1-(5-Phospho-D-ribosyl)-ATP. 1-(5-Phospho-D-ribosyl)-ATP + Diphosphate <=> ATP + 5-Phospho-alpha-D-ribose 1-diphosphate (R01071, EC 2.4.2.17). Catalysed by ATP phosphoribosyltransferase: ELI_0362; ATP phosphoribosyltransferase regulatory subunit: ELI_0363.
2) 1-(5-Phospho-D-ribosyl)-ATP => Phosphoribosyl-AMP. 1-(5-Phospho-D-ribosyl)-ATP + H2O <=> Phosphoribosyl-AMP + Diphosphate (R04035, EC 3.6.1.31). Catalysed by phosphoribosyl-AMP cyclohydrolase / phosphoribosyl-ATP pyrophosphohydrolase: ELI_0355.
3) Phosphoribosyl-AMP => 5-(5-Phospho-D-ribosylaminoformimino)-1-(5-phosphoribosyl)-imidazole-4-carboxamide. Phosphoribosyl-AMP + H2O <=> 5-(5-Phospho-D-ribosylaminoformimino)-1-(5-phosphoribosyl)-imidazole-4-carboxamide (R04037, EC 3.5.4.19). Catalysed by phosphoribosyl-AMP cyclohydrolase / phosphoribosyl-ATP pyrophosphohydrolase: ELI_0355.
4) 5-(5-Phospho-D-ribosylaminoformimino)-1-(5-phosphoribosyl)-imidazole-4-carboxamide <=> N-(5'-Phospho-D-1'-ribulosylformimino)-5-amino-1-(5''-phospho-D-ribosyl)-4-imidazolecarboxamide (R04640, EC 5.3.1.16). Catalysed by phosphoribosylformimino-5-aminoimidazole carboxamide ribotide isomerase: ELI_0357.
5) N-(5'-Phospho-D-1'-ribulosylformimino)-5-amino-1-(5''-phospho-D-ribosyl)-4-imidazolecarboxamide => D-erythro-1-(Imidazol-4-yl)glycerol 3-phosphate. N-(5'-Phospho-D-1'-ribulosylformimino)-5-amino-1-(5''-phospho-D-ribosyl)-4-imidazolecarboxamide + L-Glutamine <=> D-erythro-1-(Imidazol-4-yl)glycerol 3-phosphate + 1-(5'-Phosphoribosyl)-5-amino-4-imidazolecarboxamide + L-Glutamate (R04558, EC 4.3.2.10). Catalysed by imidazole glycerol-phosphate synthase subunit HisF: ELI_0356; imidazole glycerol-phosphate synthase subunit HisH: ELI_0358.
6) D-erythro-1-(Imidazol-4-yl)glycerol 3-phosphate => 3-(Imidazol-4-yl)-2-oxopropyl phosphate. D-erythro-1-(Imidazol-4-yl)glycerol 3-phosphate <=> 3-(Imidazol-4-yl)-2-oxopropyl phosphate + H2O (R03457, EC 4.2.1.19). Catalysed by imidazoleglycerol-phosphate dehydratase: ELI_0359.
7) 3-(Imidazol-4-yl)-2-oxopropyl phosphate <=> L-Histidinol phosphate. L-Histidinol phosphate + 2-Oxoglutarate <=> 3-(Imidazol-4-yl)-2-oxopropyl phosphate + L-Glutamate (R03243, EC 2.6.1.9). Catalysed by histidinol-phosphate aminotransferase: ELI_0360.
8) L-Histidinol phosphate => L-Histidinol. L-Histidinol phosphate + H2O <=> L-Histidinol + Orthophosphate (R03013, EC 3.1.3.15). Catalysed by histidinol-phosphatase (PHP family): ELI_1425, ELI_1706.
9) L-Histidinol => L-Histidinal. L-Histidinol + NAD+ <=> L-Histidinal + NADH + H+ (R03012, EC 1.1.1.23). Catalysed by histidinol dehydrogenase: ELI_0361.
10) L-Histidinal => L-Histidine. L-Histidinal + H2O + NAD+ <=> L-Histidine + NADH + H+ (R01163, EC 1.1.1.23). Catalysed by histidinol dehydrogenase: ELI_0361.

Modules complete in this genome
Histidine biosynthesis, PRPP => histidine (M00026)
